# Polycomb repressive complex - Penicillium psychrofluorescens
KEGG pathway ppsf03083
Organism: Penicillium psychrofluorescens (Eukaryotes > Fungi > Ascomycetes > Eurotiomycetes)
Derived from the reference map by orthology, which does not show that the pathway is active here.
Only part of this genome's gene assignments is listed here.
Class: Genetic Information Processing > Chromosome

[Genes]
- skpA (300794634): S-phase kinase-associated protein 1 [K03094]
- PFLUO_LOCUS5122 (300791034): casein kinase II subunit beta [K03115]
- PFLUO_LOCUS8305 (300794569): casein kinase II subunit beta [K03115]
- rpdA (300790216): histone deacetylase 1/2 [K06067; EC 3.5.1.98]
- PFLUO_LOCUS775 (300793951): ubiquitin-conjugating enzyme E2 D [K06689; EC 2.3.2.23]
- jhd1 (300795604): F-box and leucine-rich repeat protein 10/11 [K10276; EC 1.14.11.27]
- PFLUO_LOCUS5525 (300791480): histone-binding protein RBBP4 [K10752]
- PFLUO_LOCUS7937 (300794159): DDB1- and CUL4-associated factor 7 [K11805]
- PFLUO_LOCUS5535 (300791491): ubiquitin carboxyl-terminal hydrolase 7 [K11838; EC 3.4.19.12]
- PFLUO_LOCUS3345 (300789059): pre-rRNA-processing protein IPI1 [K14827]
- PFLUO_LOCUS9349 (300795728): COMPASS component SWD3 [K14963]
